A KEGG organism pathway
Organism: Thermoanaerobacter wiegelii (Prokaryotes > Bacteria > Clostridia > Thermoanaerobacter)
Projected from a reference pathway through KEGG orthologs, so not all of it need apply to this organism.

Reactions:
Acetyl-CoA <=> Acetoacetyl-CoA. 2 Acetyl-CoA <=> CoA + Acetoacetyl-CoA (R00238, EC 2.3.1.9). Catalysed by acetyl-CoA C-acetyltransferase: Thewi_0622.
Acetone <=> Propan-2-ol. Acetone + NADPH + H+ <=> Propan-2-ol + NADP+ (R01550, EC 1.1.1.80). Catalysed by isopropanol dehydrogenase (NADP+): Thewi_1976, Thewi_2518.
Pyruvate => (S)-2-Acetolactate. (S)-2-Acetolactate + CO2 <=> 2 Pyruvate (R00226, EC 2.2.1.6). Catalysed by acetolactate synthase I/II/III large subunit: Thewi_0020; acetolactate synthase I/III small subunit: Thewi_0013.
(R)-Acetoin <=> (R,R)-Butane-2,3-diol. (R,R)-Butane-2,3-diol + NAD+ <=> (R)-Acetoin + NADH + H+ (R02946, EC 1.1.1.4). Catalysed by meso-butanediol dehydrogenase / (S,S)-butanediol dehydrogenase / diacetyl reductase: Thewi_1877.
Diacetyl => (R)-Acetoin. (R)-Acetoin + NAD+ <=> Diacetyl + NADH + H+ (R02855, EC 1.1.1.303). Catalysed by meso-butanediol dehydrogenase / (S,S)-butanediol dehydrogenase / diacetyl reductase: Thewi_1877.
Diacetyl => (S)-Acetoin. Diacetyl + NADH + H+ <=> (S)-Acetoin + NAD+ (R09078, EC 1.1.1.304). Catalysed by meso-butanediol dehydrogenase / (S,S)-butanediol dehydrogenase / diacetyl reductase: Thewi_1877; meso-butanediol dehydrogenase / (S,S)-butanediol dehydrogenase / diacetyl reductase: Thewi_0199.
(S)-Acetoin <=> (S,S)-Butane-2,3-diol. (S,S)-Butane-2,3-diol + NAD+ <=> (S)-Acetoin + NADH + H+ (R03707, EC 1.1.1.76). Catalysed by meso-butanediol dehydrogenase / (S,S)-butanediol dehydrogenase / diacetyl reductase: Thewi_1877; meso-butanediol dehydrogenase / (S,S)-butanediol dehydrogenase / diacetyl reductase: Thewi_0199.
Pyruvate => Acetyl-CoA. 2 Reduced ferredoxin + Acetyl-CoA + CO2 + 2 H+ <=> 2 Oxidized ferredoxin + Pyruvate + CoA (R01196, EC 1.2.7.1, 1.2.7.11). Catalysed by 2-oxoglutarate/2-oxoacid ferredoxin oxidoreductase subunit alpha: Thewi_1295, Thewi_2183; 2-oxoglutarate/2-oxoacid ferredoxin oxidoreductase subunit beta: Thewi_1296, Thewi_2182; pyruvate-ferredoxin/flavodoxin oxidoreductase: Thewi_0500, Thewi_2348.
Butanal => Butanoyl-CoA. Butanal + CoA + NAD+ <=> Butanoyl-CoA + NADH + H+ (R01172, EC 1.2.1.10). Catalysed by acetaldehyde dehydrogenase / alcohol dehydrogenase: Thewi_2535.
Butanoyl-CoA <=> Butanoylphosphate. Butanoyl-CoA + Orthophosphate <=> CoA + Butanoylphosphate (R01174, EC 2.3.1.19). Catalysed by phosphate butyryltransferase: Thewi_2188.
Butanoyl-CoA => Crotonoyl-CoA. Butanoyl-CoA + FAD <=> FADH2 + Crotonoyl-CoA (R01175, EC 1.3.8.1). Catalysed by butyryl-CoA dehydrogenase: Thewi_0616.
Butanoic acid <=> Butanoylphosphate. ATP + Butanoic acid <=> ADP + Butanoylphosphate (R01688, EC 2.7.2.7). Catalysed by butyrate kinase: Thewi_0637, Thewi_2186, Thewi_2189.
Crotonoyl-CoA <=> (S)-3-Hydroxybutanoyl-CoA. (S)-3-Hydroxybutanoyl-CoA <=> Crotonoyl-CoA + H2O (R03026, EC 4.2.1.150). Catalysed by short-chain-enoyl-CoA hydratase: Thewi_0615.
(S)-3-Hydroxybutanoyl-CoA <=> Acetoacetyl-CoA. (S)-3-Hydroxybutanoyl-CoA + NADP+ <=> Acetoacetyl-CoA + NADPH + H+ (R01976, EC 1.1.1.157). Catalysed by 3-hydroxybutyryl-CoA dehydrogenase: Thewi_0620.
(R)-3-Hydroxybutanoyl-CoA <=> Crotonoyl-CoA. (R)-3-Hydroxybutanoyl-CoA <=> Crotonoyl-CoA + H2O (R03027, EC 4.2.1.55). Catalysed by 3-hydroxybutyryl-CoA dehydratase: Thewi_0624.
Glutaconyl-1-CoA => Crotonoyl-CoA. Glutaconyl-1-CoA <=> Crotonoyl-CoA + CO2 (R03028, EC 1.3.8.6, 7.2.4.5). Catalysed by carboxybiotin decarboxylase: Thewi_0248, Thewi_1760; glutaconyl-CoA/methylmalonyl-CoA decarboxylase subunit gamma: Thewi_2324; glutaconyl-CoA/methylmalonyl-CoA decarboxylase subunit delta: Thewi_2325.
meso-2,3-Butanediol <=> (R)-Acetoin. meso-2,3-Butanediol + NAD+ <=> (R)-Acetoin + NADH + H+ (R10505, EC 1.1.1.-). Catalysed by meso-butanediol dehydrogenase / (S,S)-butanediol dehydrogenase / diacetyl reductase: Thewi_1877; meso-butanediol dehydrogenase / (S,S)-butanediol dehydrogenase / diacetyl reductase: Thewi_0199.

This pathway is Butanoate metabolism - Thermoanaerobacter wiegelii.
KEGG pathway twi00650
Class: Metabolism > Carbohydrate metabolism
